CTP biosynthesis via de novo pathway in Actinomadura latina

Class: Pyrimidine metabolism. Proteins placed by automatic annotation (unreviewed entries).

Sub-pathway: UDP from UMP (UMPK route)
Step 1 of 1: UMP kinase (EC 2.7.4.22). Genes: pyrH (HGB48_13635, A0A846YYM0)
  UMP + ATP = UDP + ADP [RHEA:24400]

Sub-pathway: CTP from UDP
Step 2 of 2: CTP synthase (glutamine hydrolyzing) (EC 6.3.4.2). Genes: HGB48_20450 (A0A846Z1F0)
  UTP + L-glutamine + ATP + H2O = CTP + L-glutamate + ADP + phosphate + 2 H(+) [RHEA:26426]
Step 2 of 2: CTP synthase (glutamine hydrolyzing) (EC 6.3.4.2). Genes: pyrG (HGB48_15640, A0A846Z379)
  UTP + L-glutamine + ATP + H2O = CTP + L-glutamate + ADP + phosphate + 2 H(+) [RHEA:26426]
  L-glutamine + H2O = L-glutamate + NH4(+) [RHEA:15889]
  UTP + NH4(+) + ATP = CTP + ADP + phosphate + 2 H(+) [RHEA:16597]
